MapMan bin: Carbohydrate metabolism > gluconeogenesis > pyruvate orthophosphate dikinase activity > pyruvate orthophosphate dikinase
Species: Populus trichocarpa
Database: MapMan bin assignment (PLAZA 5.0)
Identifier: 3.10.2.1
Parent bin: Carbohydrate metabolism > gluconeogenesis > pyruvate orthophosphate dikinase activity

Genes assigned to this bin (1):
- LOC7497997 (pyruvate, phosphate dikinase, chloroplastic)
